# GSMUA_Achr8G10470_001 targets

Organism: Musa acuminata
Source: PlantRegMap
Method: promoter scan with the factor's binding motif, no further support

Genes with the motif in their promoter (197):
GSMUA_Achr10G00550_001, GSMUA_Achr10G03250_001, GSMUA_Achr10G07470_001, GSMUA_Achr10G08250_001, GSMUA_Achr10G08340_001, GSMUA_Achr10G10710_001, GSMUA_Achr10G16550_001, GSMUA_Achr10G16560_001, GSMUA_Achr10G16980_001, GSMUA_Achr10G16990_001, GSMUA_Achr10G18420_001, GSMUA_Achr10G19840_001, GSMUA_Achr10G21670_001, GSMUA_Achr10G22750_001, GSMUA_Achr10G27640_001, GSMUA_Achr10G28760_001, GSMUA_Achr10G29530_001, GSMUA_Achr11G02470_001, GSMUA_Achr11G04230_001, GSMUA_Achr11G05180_001, GSMUA_Achr11G05190_001, GSMUA_Achr11G07420_001, GSMUA_Achr11G10230_001, GSMUA_Achr11G13260_001, GSMUA_Achr11G13980_001,
GSMUA_Achr11G13990_001, GSMUA_Achr11G17280_001, GSMUA_Achr11G17380_001, GSMUA_Achr11G17830_001, GSMUA_Achr11G20120_001, GSMUA_Achr11G20670_001, GSMUA_Achr11G22820_001, GSMUA_Achr11G24710_001, GSMUA_Achr11G24840_001, GSMUA_Achr1G01340_001, GSMUA_Achr1G03610_001, GSMUA_Achr1G03730_001, GSMUA_Achr1G06710_001, GSMUA_Achr1G09080_001, GSMUA_Achr1G12750_001, GSMUA_Achr1G16470_001, GSMUA_Achr1G20850_001, GSMUA_Achr1G25170_001, GSMUA_Achr1G25300_001, GSMUA_Achr2G00400_001, GSMUA_Achr2G00640_001, GSMUA_Achr2G00860_001, GSMUA_Achr2G11900_001, GSMUA_Achr2G12000_001, GSMUA_Achr2G14490_001,
GSMUA_Achr2G15560_001, GSMUA_Achr2G17500_001, GSMUA_Achr2G18100_001, GSMUA_Achr2G18580_001, GSMUA_Achr2G20950_001, GSMUA_Achr2G22800_001, GSMUA_Achr3G02170_001, GSMUA_Achr3G05400_001, GSMUA_Achr3G05410_001, GSMUA_Achr3G05720_001, GSMUA_Achr3G06980_001, GSMUA_Achr3G07310_001, GSMUA_Achr3G07720_001, GSMUA_Achr3G09360_001, GSMUA_Achr3G09810_001, GSMUA_Achr3G12710_001, GSMUA_Achr3G13130_001, GSMUA_Achr3G14060_001, GSMUA_Achr3G18130_001, GSMUA_Achr3G19980_001, GSMUA_Achr3G21290_001, GSMUA_Achr3G22740_001, GSMUA_Achr3G24100_001, GSMUA_Achr3G26880_001, GSMUA_Achr3G31330_001,
GSMUA_Achr3G31940_001, GSMUA_Achr3G32380_001, GSMUA_Achr4G02710_001, GSMUA_Achr4G05730_001, GSMUA_Achr4G05890_001, GSMUA_Achr4G07520_001, GSMUA_Achr4G08110_001, GSMUA_Achr4G08420_001, GSMUA_Achr4G11710_001, GSMUA_Achr4G12590_001, GSMUA_Achr4G13360_001, GSMUA_Achr4G15680_001, GSMUA_Achr4G17010_001, GSMUA_Achr4G19040_001, GSMUA_Achr4G20820_001, GSMUA_Achr4G21930_001, GSMUA_Achr4G23700_001, GSMUA_Achr4G25380_001, GSMUA_Achr4G26740_001, GSMUA_Achr4G29920_001, GSMUA_Achr4G31830_001, GSMUA_Achr4G32130_001, GSMUA_Achr5G00060_001, GSMUA_Achr5G00610_001, GSMUA_Achr5G02020_001,
GSMUA_Achr5G08240_001, GSMUA_Achr5G08900_001, GSMUA_Achr5G12510_001, GSMUA_Achr5G16160_001, GSMUA_Achr5G18800_001, GSMUA_Achr5G20040_001, GSMUA_Achr5G20500_001, GSMUA_Achr5G22180_001, GSMUA_Achr5G24640_001, GSMUA_Achr5G24840_001, GSMUA_Achr5G27300_001, GSMUA_Achr5G27540_001, GSMUA_Achr5G29600_001, GSMUA_Achr6G00050_001, GSMUA_Achr6G02630_001, GSMUA_Achr6G03420_001, GSMUA_Achr6G04390_001, GSMUA_Achr6G07982_001, GSMUA_Achr6G08100_001, GSMUA_Achr6G08600_001, GSMUA_Achr6G11620_001, GSMUA_Achr6G12210_001, GSMUA_Achr6G18820_001, GSMUA_Achr6G19660_001, GSMUA_Achr6G20390_001,
GSMUA_Achr6G21810_001, GSMUA_Achr6G23700_001, GSMUA_Achr6G24270_001, GSMUA_Achr6G28420_001, GSMUA_Achr6G30650_001, GSMUA_Achr6G33810_001, GSMUA_Achr6G34560_001, GSMUA_Achr6G35350_001, GSMUA_Achr6G36430_001, GSMUA_Achr6G36960_001, GSMUA_Achr7G01660_001, GSMUA_Achr7G03360_001, GSMUA_Achr7G04290_001, GSMUA_Achr7G07060_001, GSMUA_Achr7G08040_001, GSMUA_Achr7G13200_001, GSMUA_Achr7G15440_001, GSMUA_Achr7G17750_001, GSMUA_Achr7G18320_001, GSMUA_Achr7G21260_001, GSMUA_Achr7G23260_001, GSMUA_Achr7G25660_001, GSMUA_Achr7G26740_001, GSMUA_Achr8G01370_001, GSMUA_Achr8G01500_001,
GSMUA_Achr8G01800_001, GSMUA_Achr8G04150_001, GSMUA_Achr8G08630_001, GSMUA_Achr8G10280_001, GSMUA_Achr8G13140_001, GSMUA_Achr8G17910_001, GSMUA_Achr8G18090_001, GSMUA_Achr8G18260_001, GSMUA_Achr8G18420_001, GSMUA_Achr8G19600_001, GSMUA_Achr8G28610_001, GSMUA_Achr8G29760_001, GSMUA_Achr8G30780_001, GSMUA_Achr8G32800_001, GSMUA_Achr9G02470_001, GSMUA_Achr9G03040_001, GSMUA_Achr9G04080_001, GSMUA_Achr9G08920_001, GSMUA_Achr9G09600_001, GSMUA_Achr9G14160_001, GSMUA_Achr9G14900_001, GSMUA_Achr9G15010_001, GSMUA_Achr9G18090_001, GSMUA_Achr9G22800_001, GSMUA_Achr9G22810_001,
GSMUA_Achr9G24190_001, GSMUA_Achr9G25480_001, GSMUA_Achr9G25890_001, GSMUA_Achr9G27240_001, GSMUA_Achr9G27770_001, GSMUA_AchrUn_randomG02470_001, GSMUA_AchrUn_randomG03840_001, GSMUA_AchrUn_randomG04420_001, GSMUA_AchrUn_randomG07950_001, GSMUA_AchrUn_randomG10280_001, GSMUA_AchrUn_randomG11400_001, GSMUA_AchrUn_randomG13420_001, GSMUA_AchrUn_randomG15590_001, GSMUA_AchrUn_randomG17820_001, GSMUA_AchrUn_randomG17970_001, GSMUA_AchrUn_randomG17980_001, GSMUA_AchrUn_randomG18462_001, GSMUA_AchrUn_randomG21140_001, GSMUA_AchrUn_randomG22670_001, GSMUA_AchrUn_randomG23280_001, GSMUA_AchrUn_randomG23570_001, GSMUA_AchrUn_randomG25250_001
